DUMP biosynthesis in Calidithermus roseus

Class: Pyrimidine metabolism. Proteins placed by automatic annotation (unreviewed entries).

Sub-pathway: dUMP from dCTP (dUTP route)
Step 1 of 2: dCTP deaminase (EC 3.5.4.13). Genes: dcd (Mrose_02828, A0A399EH61)
  dCTP + H2O + H(+) = dUTP + NH4(+) [RHEA:22680]
